L-threonine degradation via oxydo-reductase pathway in Streptomyces sioyaensis

Class: Amino-acid degradation. Proteins placed by automatic annotation (unreviewed entries).

Sub-pathway: glycine from L-threonine
Step 1 of 2: L-threonine 3-dehydrogenase (EC 1.1.1.103). Genes: tdh (EST54_09755, A0A4Q1QYR6)
  L-threonine + NAD(+) = (2S)-2-amino-3-oxobutanoate + NADH + H(+) [RHEA:13161]
Step 2 of 2: glycine C-acetyltransferase (EC 2.3.1.29). Genes: kbl (EST54_09760, A0A4Q1R5P2)
  glycine + acetyl-CoA = (2S)-2-amino-3-oxobutanoate + CoA [RHEA:20736]
